(R)-mevalonate degradation in Empedobacter brevis NBRC 14943 = ATCC 43319

Class: Metabolic intermediate metabolism. Proteins placed by automatic annotation (unreviewed entries).

Sub-pathway: (S)-3-hydroxy-3-methylglutaryl-CoA from (R)-mevalonate
Step 1 of 1: hydroxymethylglutaryl-CoA reductase (EC 1.1.1.88). Genes: mvaA (EB1_26240, A0A511NJ95)
  (R)-mevalonate + 2 NAD(+) + CoA = (3S)-3-hydroxy-3-methylglutaryl-CoA + 2 NADH + 2 H(+) [RHEA:14833]
